Pcyox1
Organism: Mus musculus (translated from human by orthology)
Identifier: Q9CQF9
Protein name: Prenylcysteine oxidase 1

Regulation collected from pathway and interaction resources:
- Ar (Androgen receptor) regulates transcription of Pcyox1 [HTRIdb; PMID 20610535]
- Foxp3 (Forkhead box protein P3) regulates transcription of Pcyox1 [HTRIdb; PMID 20554955]